One subsystem of Gut microbiome atlas model msp_0459, a genome-scale metabolic model of unclassified Roseburia (metagenomic species pangenome msp_0459): 10 reactions.
The model file names no subsystems; reactions are grouped by the subsystem or pathway that their identifiers have in BiGG, VMH, KEGG or MetaCyc, so a group may be only a fragment of its pathway.

1. GTP 7,8-8,9-dihydrolase (pyrophosphate-forming), EC 3.5.4.25
   3 H2O + GTP -> PPi + Formate + H+ + 2,5-Diamino-6-(5'-phosphoribosylamino)-4-pyrimidineone  (cytosol)

2. 2,5-Diamino-6-hydroxy-4-(5-phosphoribosylamino)-pyrimidine, EC 3.5.4.26
   H2O + H+ + 2,5-Diamino-6-(5'-phosphoribosylamino)-4-pyrimidineone -> NH3 + 5-Amino-6--5-phosphoribosylaminouracil  (cytosol)

3. 5-amino-6-(5-phosphoribitylamino)uracil:NADP+ 1'-oxidoreductase, EC 1.1.1.193
   NADPH + H+ + 5-Amino-6--5-phosphoribosylaminouracil -> NADP + 5-Amino-6--5-phosphoribitylaminouracil  (cytosol)

4. pyrimidine phosphatase, EC 3.1.3.-
   H2O + 5-Amino-6--5-phosphoribitylaminouracil -> Phosphate + H+ + 4--1-D-Ribitylamino-5-aminouracil  (cytosol)

5. 6,7-Dimethyl-8-(1-D-ribityl)lumazine:6,7-dimethyl-8-(1-D-ribityl), EC 2.5.1.9
   4--1-D-Ribitylamino-5-aminouracil + 3-4-dihydroxy-2-butanone4-phosphate <-> 2 H2O + Phosphate + H+ + 6-7-Dimethyl-8--1-D-ribityllumazine  (cytosol)

6. 6,7-Dimethyl-8-(1-D-ribityl)lumazine:6,7-dimethyl-8-(1-D-ribityl), EC 2.5.1.9
   2 6-7-Dimethyl-8--1-D-ribityllumazine -> Riboflavin + 4--1-D-Ribitylamino-5-aminouracil  (cytosol)

7. ATP:riboflavin 5'-phosphotransferase, EC 2.7.1.26
   ATP + Riboflavin -> ADP + FMN  (cytosol)

8. ATP:FMN adenylyltransferase, EC 2.7.7.2
   ATP + FMN -> PPi + FAD  (cytosol)

9. Riboflavin-5-phosphate phosphohydrolase (acid optimum), EC 3.1.3.2
   H2O + FMN -> Phosphate + H+ + Riboflavin  (cytosol)

10. 3,4-Dihydroxy-2-butanone 4-phosphate synthase, EC 4.1.99.12
   D-Ribulose5-phosphate -> Formate + H+ + 3-4-dihydroxy-2-butanone4-phosphate  (cytosol)

Subsystem: Riboflavin metabolism